# Pyruvate metabolism - Clinocottus analis (woolly sculpin)
KEGG pathway cana00620
Organism: Clinocottus analis (woolly sculpin) (Eukaryotes > Animals > Fishes > other Teleostei)
Genes are placed on KEGG's reference pathway by orthology. The organism may not use every step.
Class: Metabolism > Carbohydrate metabolism

Pyruvate oxidation, pyruvate => acetyl-CoA (module M00307, complete in this genome):
1. Pyruvate + Thiamin diphosphate => 2-(alpha-Hydroxyethyl)thiamine diphosphate. Pyruvate + Thiamin diphosphate <=> 2-(alpha-Hydroxyethyl)thiamine diphosphate + CO2 (R00014, EC 1.2.4.1). Catalysed by pyruvate dehydrogenase E1 component subunit alpha: pdha1b (137789012), pdha1a (137802848); pyruvate dehydrogenase E1 component subunit beta: pdhb (137798901).
2. 2-(alpha-Hydroxyethyl)thiamine diphosphate + Enzyme N6-(lipoyl)lysine <=> [Dihydrolipoyllysine-residue acetyltransferase] S-acetyldihydrolipoyllysine + Thiamin diphosphate (R03270, EC 1.2.4.1). Catalysed by pyruvate dehydrogenase E1 component subunit alpha: pdha1b, pdha1a; pyruvate dehydrogenase E1 component subunit beta: pdhb.
3. [Dihydrolipoyllysine-residue acetyltransferase] S-acetyldihydrolipoyllysine <=> Acetyl-CoA + Enzyme N6-(dihydrolipoyl)lysine. Acetyl-CoA + Enzyme N6-(dihydrolipoyl)lysine <=> CoA + [Dihydrolipoyllysine-residue acetyltransferase] S-acetyldihydrolipoyllysine (R02569, EC 2.3.1.12). Catalysed by pyruvate dehydrogenase E2 component (dihydrolipoyllysine-residue acetyltransferase): dlat (137802741).
Alternative to steps 1-3: Pyruvate => Acetyl-CoA. Pyruvate + CoA + NAD+ <=> Acetyl-CoA + CO2 + NADH + H+ (R00209, EC 1.2.1.104). Catalysed by pyruvate dehydrogenase E1 component subunit alpha: pdha1b, pdha1a; pyruvate dehydrogenase E1 component subunit beta: pdhb; dihydrolipoyl dehydrogenase: dldh (137804555); pyruvate dehydrogenase E2 component (dihydrolipoyllysine-residue acetyltransferase): dlat.
4. Enzyme N6-(dihydrolipoyl)lysine <=> Enzyme N6-(lipoyl)lysine. Enzyme N6-(dihydrolipoyl)lysine + NAD+ <=> Enzyme N6-(lipoyl)lysine + NADH + H+ (R07618, EC 1.8.1.4). Catalysed by dihydrolipoyl dehydrogenase: dldh.

Further reactions:
(S)-Malate <=> Pyruvate + CO2. (S)-Malate + NADP+ <=> Pyruvate + CO2 + NADPH + H+ (R00216, EC 1.1.1.40). Catalysed by malate dehydrogenase (oxaloacetate-decarboxylating)(NADP+): me1 (137781102), me3 (137783327).
Oxaloacetate <=> (S)-Malate. (S)-Malate + NAD+ <=> Oxaloacetate + NADH + H+ (R00342, EC 1.1.1.37). Catalysed by malate dehydrogenase: mdh1ab (137779460), 137798726; malate dehydrogenase: mdh2 (137799529).
Phosphoenolpyruvate => Pyruvate. ATP + Pyruvate <=> ADP + Phosphoenolpyruvate (R00200, EC 2.7.1.40). Catalysed by pyruvate kinase: pklr (137780988), pkmb (137803970), pkma (137804092).
Acetyl phosphate => Acetate. Acetyl phosphate + H2O <=> Acetate + Orthophosphate (R00317, EC 3.6.1.7). Catalysed by acylphosphatase: 137779927, acyp1 (137787977).
Acetate <=> Acetyl adenylate. ATP + Acetate <=> Diphosphate + Acetyl adenylate (R00316, EC 6.2.1.1). Catalysed by acetyl-CoA synthetase: acss2l (137780078), 137785467, acss2 (137799844), acss1 (137803403).
Acetyl adenylate <=> Acetyl-CoA. Acetyl adenylate + CoA <=> AMP + Acetyl-CoA (R00236, EC 6.2.1.1). Catalysed by acetyl-CoA synthetase: acss2l, 137785467, acss2, acss1.
Acetyl-CoA => Acetoacetyl-CoA. 2 Acetyl-CoA <=> CoA + Acetoacetyl-CoA (R00238, EC 2.3.1.9). Catalysed by acetyl-CoA C-acetyltransferase: acat2 (137785706), acat1 (137803105).
(S)-Malate <=> Pyruvate. (S)-Malate + NAD+ <=> Pyruvate + CO2 + NADH + H+ (R00214, EC 1.1.1.38). Catalysed by malate dehydrogenase (oxaloacetate-decarboxylating): me2 (137778886).
Pyruvate => Oxaloacetate. ATP + Pyruvate + HCO3- <=> ADP + Orthophosphate + Oxaloacetate (R00344, EC 6.4.1.1). Catalysed by pyruvate carboxylase: pcxb (137792150).
Acetyl-CoA => Malonyl-CoA. ATP + Acetyl-CoA + HCO3- <=> ADP + Orthophosphate + Malonyl-CoA (R00742, EC 6.4.1.2). Catalysed by acetyl-CoA carboxylase / biotin carboxylase 2: acacb (137805148); acetyl-CoA carboxylase / biotin carboxylase 1: acaca (137802730).
(R)-Lactate => Pyruvate. (R)-Lactate + 2 Ferricytochrome c <=> Pyruvate + 2 Ferrocytochrome c + 2 H+ (R00197, EC 1.1.2.4). Catalysed by D-lactate dehydrogenase (cytochrome): ldhd (137804791).
Phosphoenolpyruvate => Pyruvate. Nucleoside triphosphate + Pyruvate <=> NDP + Phosphoenolpyruvate (R02320, EC 2.7.1.40). Catalysed by pyruvate kinase: pklr, pkmb, pkma.
Oxaloacetate <=> Phosphoenolpyruvate. GTP + Oxaloacetate <=> GDP + Phosphoenolpyruvate + CO2 (R00431, EC 4.1.1.32). Catalysed by phosphoenolpyruvate carboxykinase (GTP): pck2 (137788825), pck1 (137798838).
Oxaloacetate <=> Phosphoenolpyruvate. ITP + Oxaloacetate <=> IDP + Phosphoenolpyruvate + CO2 (R00726, EC 4.1.1.32). Catalysed by phosphoenolpyruvate carboxykinase (GTP): pck2, pck1.
(S)-Malate <=> Fumarate. (S)-Malate <=> Fumarate + H2O (R01082, EC 4.2.1.2). Catalysed by fumarate hydratase, class II: fh (137794414).
(S)-Lactate <=> Pyruvate. (S)-Lactate + NAD+ <=> Pyruvate + NADH + H+ (R00703, EC 1.1.1.27). Catalysed by L-lactate dehydrogenase: ldhba (137791436), ldhbb (137803790), ldha (137803868).
Ethanol <=> Acetaldehyde. Ethanol + NADP+ <=> Acetaldehyde + NADPH + H+ (R00746, EC 1.1.1.2). Catalysed by alcohol dehydrogenase (NADP+): akr1a1b (137793494), akr1a1a (137805136).
Acetaldehyde <=> Acetate. Acetaldehyde + NAD+ + H2O <=> Acetate + NADH + H+ (R00710, EC 1.2.1.3). Catalysed by aldehyde dehydrogenase (NAD+): 137781087, aldh16a1 (137786205), 137790385, 137790646, aldh3a2b (137803011); aldehyde dehydrogenase family 9 member A1: aldh9a1b (137779597), aldh9a1a.1 (137793710); aldehyde dehydrogenase family 7 member A1: aldh7a1 (137794545).
Ethanol <=> Acetaldehyde. Ethanol + NAD+ <=> Acetaldehyde + NADH + H+ (R00754, EC 1.1.1.1). Catalysed by S-(hydroxymethyl)glutathione dehydrogenase / alcohol dehydrogenase: 137787484, 137787534, 137787536, 137787545, 137788563, 137795929.
(R)-S-Lactoylglutathione => (R)-Lactate. (R)-S-Lactoylglutathione + H2O <=> Glutathione + (R)-Lactate (R01736, EC 3.1.2.6). Catalysed by hydroxyacylglutathione hydrolase: hagh (137787152).
(R)-Lactaldehyde <=> Methylglyoxal. (R)-Lactaldehyde + NAD+ <=> Methylglyoxal + NADH + H+ (R02527, EC 1.1.1.79). Catalysed by glyoxylate/hydroxypyruvate reductase: grhpra (137791519), grhprb (137794920).
(R)-S-Lactoylglutathione <=> Methylglyoxal. (R)-S-Lactoylglutathione <=> Glutathione + Methylglyoxal (R02530, EC 4.4.1.5). Catalysed by lactoylglutathione lyase: 137783738.

Modules complete in this genome:
Pyruvate oxidation, pyruvate => acetyl-CoA (M00307)
